(R)-pantothenate biosynthesis in Rhizomicrobium palustre

Class: Cofactor biosynthesis. Proteins placed by automatic annotation (unreviewed entries).

Sub-pathway: (R)-pantoate from 3-methyl-2-oxobutanoate
Step 1 of 2: 3-methyl-2-oxobutanoate hydroxymethyltransferase (EC 2.1.2.11). Genes: panB (FHS83_000382, A0A846MUE9)
  (6R)-5,10-methylene-5,6,7,8-tetrahydrofolate + 3-methyl-2-oxobutanoate + H2O = 2-dehydropantoate + (6S)-5,6,7,8-tetrahydrofolate [RHEA:11824]
Step 2 of 2: 2-dehydropantoate 2-reductase (EC 1.1.1.169). Genes: FHS83_003367 (A0A846N3G1)
  (R)-pantoate + NADP(+) = 2-dehydropantoate + NADPH + H(+) [RHEA:16233]

Sub-pathway: (R)-pantothenate from (R)-pantoate and beta-alanine
Step 1 of 1: pantoate--beta-alanine ligase (AMP-forming) (EC 6.3.2.1). Genes: panC (FHS83_003542, A0A846N2J7)
  (R)-pantoate + beta-alanine + ATP = (R)-pantothenate + AMP + diphosphate + H(+) [RHEA:10912]
